AMP biosynthesis via salvage pathway in Vanderwaltozyma polyspora DSM 70294

Class: Purine metabolism. Proteins placed by automatic annotation (unreviewed entries).

Sub-pathway: AMP from adenine
Step 1 of 1: adenine phosphoribosyltransferase (EC 2.4.2.7). Genes: Kpol_1004p45 (A7TJA1)
  AMP + diphosphate = 5-phospho-alpha-D-ribose 1-diphosphate + adenine [RHEA:16609]

Sub-pathway: AMP from adenosine
Step 1 of 1: adenosine kinase (EC 2.7.1.20). Genes: Kpol_1013p60 (A7THA7)
  adenosine + ATP = AMP + ADP + H(+) [RHEA:20824]
